A KEGG organism pathway
Organism: Streptomyces prasinus (Prokaryotes > Bacteria > Actinomycetota > Streptomyces)
Genes are placed on KEGG's reference pathway by orthology. The organism may not use every step.

[Reactions]
  Daidzin => Daidzein. Daidzin + H2O <=> Daidzein + beta-D-Glucose (R13051, EC 3.2.1.21). Catalysed by beta-glucosidase: CP972_25670, CP972_05850; beta-glucosidase: CP972_11965, CP972_13350, CP972_33330, CP972_02325, CP972_05875.
  Genistin => Genistein. Genistin + H2O <=> Genistein + beta-D-Glucose (R13052, EC 3.2.1.21). Catalysed by beta-glucosidase: CP972_25670, CP972_05850; beta-glucosidase: CP972_11965, CP972_13350, CP972_33330, CP972_02325, CP972_05875.
  Rutin => Isoquercitrin. Rutin + H2O <=> Isoquercitrin + beta-L-Rhamnose (R13063, EC 3.2.1.40). Catalysed by alpha-L-rhamnosidase: CP972_13595.
  Isoquercitrin => Quercetin. Isoquercitrin + H2O <=> Quercetin + beta-D-Glucose (R13065, EC 3.2.1.21). Catalysed by beta-glucosidase: CP972_25670, CP972_05850; beta-glucosidase: CP972_11965, CP972_13350, CP972_33330, CP972_02325, CP972_05875.
  Naringin => Naringenin 7-O-beta-D-glucoside. Naringin + H2O <=> Naringenin 7-O-beta-D-glucoside + beta-L-Rhamnose (R13064, EC 3.2.1.40). Catalysed by alpha-L-rhamnosidase: CP972_13595.
  Naringenin 7-O-beta-D-glucoside => Naringenin. Naringenin 7-O-beta-D-glucoside + H2O <=> Naringenin + beta-D-Glucose (R13081, EC 3.2.1.21). Catalysed by beta-glucosidase: CP972_25670, CP972_05850; beta-glucosidase: CP972_11965, CP972_13350, CP972_33330, CP972_02325, CP972_05875.

This pathway is Degradation of flavonoids - Streptomyces prasinus.
KEGG pathway spra00946
Class: Metabolism > Biosynthesis of other secondary metabolites
